Organism: Cupriavidus phytorum. Proteins placed by automatic annotation (unreviewed entries).

Sub-pathway: dUMP from dCTP (dUTP route)
Step 1 of 2: dCTP deaminase (EC 3.5.4.13). Genes: dcd (C7416_104361, A0A2W7PAT8)
  dCTP + H2O + H(+) = dUTP + NH4(+) [RHEA:22680]

Pathway: dUMP biosynthesis (pyrimidine metabolism) in Cupriavidus phytorum.
